FMN biosynthesis in Microbacterium terrae

Class: Cofactor biosynthesis. Proteins placed by automatic annotation (unreviewed entries).

Sub-pathway: FMN from riboflavin (ATP route)
Step 1 of 1: riboflavin kinase (EC 2.7.1.26); FAD synthase (EC 2.7.7.2). Genes: ribF (RS81_02152, A0A0M2GYW1)
  riboflavin + ATP = FMN + ADP + H(+) [RHEA:14357]
  FMN + ATP + H(+) = FAD + diphosphate [RHEA:17237]
